LPS core biosynthesis in Photobacterium frigidiphilum

Class: Bacterial outer membrane biogenesis. Proteins placed by automatic annotation (unreviewed entries).

Member: D-glycero-beta-D-manno-heptose-7-phosphate kinase (EC 2.7.1.167); D-glycero-beta-D-manno-heptose 1-phosphate adenylyltransferase (EC 2.7.7.70). Genes: hldE (C9J12_13500, A0A2T3JFZ8)
  D-glycero-beta-D-manno-heptose 7-phosphate + ATP = D-glycero-beta-D-manno-heptose 1,7-bisphosphate + ADP + H(+) [RHEA:27473]
  D-glycero-beta-D-manno-heptose 1-phosphate + ATP + H(+) = ADP-D-glycero-beta-D-manno-heptose + diphosphate [RHEA:27465]
Member: lipid IVA 3-deoxy-D-manno-octulosonic acid transferase (EC 2.4.99.12). Genes: C9J12_06875 (A0A2T3JLB8)
  lipid IVA (E. coli) + CMP-3-deoxy-beta-D-manno-octulosonate = alpha-Kdo-(2->6)-lipid IVA (E. coli) + CMP + H(+) [RHEA:28066]
Member: 3-deoxy-D-manno-octulosonic acid kinase (EC 2.7.1.166). Genes: kdkA (C9J12_06870, A0A2T3JLD6)
  an alpha-Kdo-(2->6)-lipid IVA + ATP = a 4-O-phospho-alpha-Kdo-(2->6)-lipid IVA + ADP + H(+) [RHEA:74271]
